Organism: Microbacterium ginsengiterrae. Proteins placed by automatic annotation (unreviewed entries).

Member: coproporphyrinogen III oxidase (coproporphyrin-forming) (EC 1.3.3.15). Genes: HD600_000944 (A0A7W9CBA8)
  coproporphyrinogen III + 3 O2 = coproporphyrin III + 3 H2O2 [RHEA:43436]
Member: coproporphyrin ferrochelatase (EC 4.99.1.9). Genes: cpfC (HD600_001289, A0A7W9CBZ8)
  Fe-coproporphyrin III + 2 H(+) = coproporphyrin III + Fe(2+) [RHEA:49572]

Pathway: protoheme biosynthesis (porphyrin-containing compound metabolism) in Microbacterium ginsengiterrae.
